# Biotin metabolism - Chryseobacterium joostei
KEGG pathway cjt00780
Organism: Chryseobacterium joostei (Prokaryotes > Bacteria > Bacteroidota > Chryseobacterium)
The steps and any description are KEGG's general ones. This genome's genes are matched to them by orthology.
Class: Metabolism > Metabolism of cofactors and vitamins

[Biotin biosynthesis, pimeloyl-ACP/CoA => biotin (module M00123, complete in this genome)]
(1) Pimeloyl-[acyl-carrier protein] => 8-Amino-7-oxononanoate. Pimeloyl-[acyl-carrier protein] + L-Alanine <=> 8-Amino-7-oxononanoate + Acyl-carrier protein + CO2 (R10124, EC 2.3.1.47). Catalysed by 8-amino-7-oxononanoate synthase: EG359_03215.
(2) New starting compound: Pimeloyl-CoA => 8-Amino-7-oxononanoate. Pimeloyl-CoA + L-Alanine <=> 8-Amino-7-oxononanoate + CoA + CO2 (R03210, EC 2.3.1.47). Catalysed by 8-amino-7-oxononanoate synthase: EG359_03215.
(3) 8-Amino-7-oxononanoate => 7,8-Diaminononanoate. S-Adenosyl-L-methionine + 8-Amino-7-oxononanoate <=> S-Adenosyl-4-methylthio-2-oxobutanoate + 7,8-Diaminononanoate (R03231, EC 2.6.1.62). Catalysed by adenosylmethionine---8-amino-7-oxononanoate aminotransferase: bioA (EG359_03230).
(4) 7,8-Diaminononanoate => Dethiobiotin. ATP + 7,8-Diaminononanoate + CO2 <=> ADP + Orthophosphate + Dethiobiotin (R03182, EC 6.3.3.3). Catalysed by dethiobiotin synthetase: bioD (EG359_03220).
(5) Dethiobiotin => Biotin. Dethiobiotin + Sulfur donor + 2 S-Adenosyl-L-methionine + 2 e- + 2 H+ <=> Biotin + 2 L-Methionine + 2 5'-Deoxyadenosine (R01078, EC 2.8.1.6). Catalysed by biotin synthase: bioB (EG359_03225).

[Pimeloyl-ACP biosynthesis, BioC-BioH pathway, malonyl-ACP => pimeloyl-ACP (module M00572, partly present)]
(1) Malonyl-[acyl-carrier protein] => Malonyl-[acp] methyl ester. Reaction R09543. No gene is listed for this step.
(2) Malonyl-[acp] methyl ester => 3-Ketoglutaryl-[acp] methyl ester. Malonyl-[acp] methyl ester + Malonyl-[acyl-carrier protein] <=> 3-Ketoglutaryl-[acp] methyl ester + CO2 + Acyl-carrier protein (R10115, EC 2.3.1.179, 2.3.1.41). Catalysed by 3-oxoacyl-[acyl-carrier-protein] synthase I: EG359_13135; 3-oxoacyl-[acyl-carrier-protein] synthase II: fabF (EG359_12115), EG359_13065, fabF (EG359_15730).
(3) 3-Ketoglutaryl-[acp] methyl ester => 3-Hydroxyglutaryl-[acp] methyl ester. 3-Ketoglutaryl-[acp] methyl ester + NADPH + H+ <=> 3-Hydroxyglutaryl-[acp] methyl ester + NADP+ (R10116, EC 1.1.1.100). Catalysed by 3-oxoacyl-[acyl-carrier protein] reductase: EG359_00665, EG359_06775, fabG (EG359_13140), fabG (EG359_14735).
(4) 3-Hydroxyglutaryl-[acp] methyl ester => Enoylglutaryl-[acp] methyl ester. 3-Hydroxyglutaryl-[acp] methyl ester <=> Enoylglutaryl-[acp] methyl ester + H2O (R10117, EC 4.2.1.59). Catalysed by 3-hydroxyacyl-[acyl-carrier-protein] dehydratase: EG359_13095.
(5) Enoylglutaryl-[acp] methyl ester => Glutaryl-[acp] methyl ester. Enoylglutaryl-[acp] methyl ester + NADPH + H+ <=> Glutaryl-[acp] methyl ester + NADP+ (R10118, EC 1.3.1.10). Catalysed by enoyl-[acyl-carrier protein] reductase I: EG359_01485.
(6) Glutaryl-[acp] methyl ester => 3-Ketopimeloyl-[acp] methyl ester. Glutaryl-[acp] methyl ester + Malonyl-[acyl-carrier protein] <=> 3-Ketopimeloyl-[acp] methyl ester + CO2 + Acyl-carrier protein (R10119, EC 2.3.1.179, 2.3.1.41). Catalysed by 3-oxoacyl-[acyl-carrier-protein] synthase I: EG359_13135; 3-oxoacyl-[acyl-carrier-protein] synthase II: fabF, EG359_13065.
(7) 3-Ketopimeloyl-[acp] methyl ester => 3-Hydroxypimeloyl-[acp] methyl ester. 3-Ketopimeloyl-[acp] methyl ester + NADPH + H+ <=> 3-Hydroxypimeloyl-[acp] methyl ester + NADP+ (R10120, EC 1.1.1.100). Catalysed by 3-oxoacyl-[acyl-carrier protein] reductase: EG359_00665, EG359_06775, fabG.
(8) 3-Hydroxypimeloyl-[acp] methyl ester => Enoylpimeloyl-[acp] methyl ester. 3-Hydroxypimeloyl-[acp] methyl ester <=> Enoylpimeloyl-[acp] methyl ester + H2O (R10121, EC 4.2.1.59). Catalysed by 3-hydroxyacyl-[acyl-carrier-protein] dehydratase: EG359_13095.
(9) Enoylpimeloyl-[acp] methyl ester => Pimeloyl-[acyl-carrier protein] methyl ester. Enoylpimeloyl-[acp] methyl ester + NADPH + H+ <=> Pimeloyl-[acyl-carrier protein] methyl ester + NADP+ (R10122, EC 1.3.1.10). Catalysed by enoyl-[acyl-carrier protein] reductase I: EG359_01485.
(10) Pimeloyl-[acyl-carrier protein] methyl ester => Pimeloyl-[acyl-carrier protein]. Reaction R09725. No gene is listed for this step.

[Further reactions]
  8-Amino-7-(carboxyamino)nonanoate => Dethiobiotin. 8-Amino-7-(carboxyamino)nonanoate + ATP <=> Dethiobiotin + ADP + Orthophosphate (R12934, EC 6.3.3.3). Catalysed by dethiobiotin synthetase: bioD.
  Biotin => Biotinyl-5'-AMP. ATP + Biotin <=> Diphosphate + Biotinyl-5'-AMP (R01074, EC 6.3.4.15). Catalysed by BirA family transcriptional regulator, biotin operon repressor / biotin---[acetyl-CoA-carboxylase] ligase: EG359_15900.
  Biotinyl-5'-AMP => Holo-[carboxylase]. Biotinyl-5'-AMP + Apo-[carboxylase] <=> AMP + Holo-[carboxylase] (R05145, EC 6.3.4.15). Catalysed by BirA family transcriptional regulator, biotin operon repressor / biotin---[acetyl-CoA-carboxylase] ligase: EG359_15900.

[Modules complete in this genome]
  Biotin biosynthesis, pimeloyl-ACP/CoA => biotin (M00123)
